A KEGG organism pathway
Organism: Paenibacillus riograndensis (Prokaryotes > Bacteria > Bacilli > Paenibacillus)
Projected from a reference pathway through KEGG orthologs, so not all of it need apply to this organism.

## Genes
PRIO_0832: molecular chaperone HtpG [K04079]
htpG (PRIO_3985): molecular chaperone HtpG [K04079]
PRIO_0407: HSP20 family protein [K13993]

The pathway described above: Protein processing in endoplasmic reticulum - Paenibacillus riograndensis
KEGG pathway pri04141
Class: Genetic Information Processing > Folding, sorting and degradation

The endoplasmic reticulum (ER) is a subcellular organelle where proteins are folded with the help of lumenal chaperones. Newly synthesized peptides enter the ER via the sec61 pore and are glycosylated. Correctly folded proteins are packaged into transport vesicles that shuttle them to the Golgi complex. Misfolded proteins are retained within the ER lumen in complex with molecular chaperones. Proteins that are terminally misfolded bind to BiP and are directed toward degradation through the proteasome in a process called ER-associated degradation (ERAD). Accumulation of misfolded proteins in the ER causes ER stress and activates a signaling pathway called the unfolded protein response (UPR). In certain severe situations, however, the protective mechanisms activated by the UPR are not sufficient to restore normal ER function and cells die by apoptosis.
